Pathway: Polyketide sugar unit biosynthesis - Corynebacterium ihumii
KEGG pathway cihu00523
Organism: Corynebacterium ihumii (Prokaryotes > Bacteria > Actinomycetota > Corynebacterium)
Projected from a reference pathway through KEGG orthologs, so not all of it need apply to this organism.
Class: Metabolism > Metabolism of terpenoids and polyketides

dTDP-L-Rha biosynthesis, Glc-1P => dTDP-L-Rha (module M00793, complete in this genome):
(1) D-Glucose 1-phosphate => dTDP-glucose. dTTP + D-Glucose 1-phosphate <=> Diphosphate + dTDP-glucose (R02328, EC 2.7.7.24). Catalysed by glucose-1-phosphate thymidylyltransferase: rmlA (CIHUM_01185).
(2) dTDP-glucose => dTDP-4-oxo-6-deoxy-D-glucose. dTDP-glucose <=> dTDP-4-oxo-6-deoxy-D-glucose + H2O (R06513, EC 4.2.1.46). Catalysed by dTDP-glucose 4,6-dehydratase: rmlB (CIHUM_01195).
(3) dTDP-4-oxo-6-deoxy-D-glucose <=> dTDP-4-dehydro-beta-L-rhamnose (R06514, EC 5.1.3.13). Catalysed by dTDP-4-dehydrorhamnose 3,5-epimerase/reductase: rfbC (CIHUM_01190).
(4) dTDP-4-dehydro-beta-L-rhamnose => dTDP-L-rhamnose. dTDP-L-rhamnose + NADP+ <=> dTDP-4-dehydro-beta-L-rhamnose + NADPH + H+ (R02777, EC 1.1.1.133). Catalysed by dTDP-4-dehydrorhamnose 3,5-epimerase/reductase: rfbC.

Modules complete in this genome:
dTDP-L-Rha biosynthesis, Glc-1P => dTDP-L-Rha (M00793)
